AGORA2 Pseudomonas aeruginosa MPAO1 P2: Transport, extracellular
Organism: Pseudomonas aeruginosa MPAO1 P2
4 reactions and 2 genes.
Reactions are grouped by the subsystem they have in other AGORA2 strains.

reaction | equation | compartment | EC | gene rule | PMID
BOCBNLEUtex: N(alpha)-Benzyloxycarbonyl-L-leucine diffusion extracellular to periplasm | N(alpha)-Benzyloxycarbonyl-L-leucine [extracellular] <=> N(alpha)-Benzyloxycarbonyl-L-leucine [periplasm] | several | - | - | -
BZAMtex: Benzamide diffusion extracellular to periplasm | Benzamide [extracellular] <=> Benzamide [periplasm] | several | - | - | -
NHFRBOr: NADH:flavorubredoxin oxidoreductase, reversible | H+ + NADH + 2 Nitric oxide <=> H2O + Nitrous oxide + NAD+ | cytoplasm | 1.7.99.7 | O1Q_RS40050 or O1Q_RS40045 | -
TLNtex: Toluene diffusion extracellular to periplasm | Toluene [extracellular] <=> Toluene [periplasm] | several | - | - | -

Genes: O1Q_RS40050, O1Q_RS40045